Membrane Lipid Metabolism in Lactobacillus sucicola DSM 21376 JCM 15457
Subsystem of EMBL GEMs Lactobacillus sucicola DSM 21376 JCM 15457, a genome-scale metabolic model of Lactobacillus sucicola DSM 21376 JCM 15457. It holds 28 reactions and 10 genes.
The model file names no subsystems; reactions are grouped by the subsystem or pathway that their identifiers have in BiGG, VMH, KEGG or MetaCyc, so a group may be only a fragment of its pathway.

reaction | equation | compartment | EC | gene rule | PMID
ACOAD1f: Acyl-CoA dehydrogenase (butanoyl-CoA) | Butanoyl-CoA + FAD <-> Crotonoyl-CoA + FADH2 | cytosol | 1.3.99.3 | - | -
ECOAH1: 3-hydroxyacyl-CoA dehydratase (3-hydroxybutanoyl-CoA) | (S)-3-Hydroxybutanoyl-CoA <-> Crotonoyl-CoA + H2O | cytosol | 4.2.1.55 | - | -
ACOAD6f: Acyl-CoA dehydrogenase (tetradecanoyl-CoA) | FAD + Tetradecanoyl-CoA (n-C14:0CoA) <-> FADH2 + Trans-Tetradec-2-enoyl-CoA | cytosol | 1.3.99.3 | - | -
ECOAH6: 3-hydroxyacyl-CoA dehydratase (3-hydroxytetradecanoyl-CoA) | (S)-3-Hydroxytetradecanoyl-CoA <-> H2O + Trans-Tetradec-2-enoyl-CoA | cytosol | 4.2.1.74 | - | -
CTECOAI7: 3-cis-2-trans-enoyl-CoA isomerase | Hexadecenoyl-CoA (n-C16:1CoA) <-> Trans-Hexadec-2-enoyl-CoA | cytosol | 5.3.3.8 | WP_051993229.1 | -
ACOAD7f: Acyl-CoA dehydrogenase (hexadecanoyl-CoA) | FAD + Palmitoyl-CoA (n-C16:0CoA) <-> FADH2 + Trans-Hexadec-2-enoyl-CoA | cytosol | 1.3.99.3 | - | -
CTECOAI8: 3-cis-2-trans-enoyl-CoA isomerase | Octadecenoyl-CoA (n-C18:1CoA) <-> Trans-Octadec-2-enoyl-CoA | cytosol | 5.3.3.8 | WP_051993229.1 | -
ECOAH8: 3-hydroxyacyl-CoA dehydratase (3-hydroxyoctadecanoyl-CoA) | (S)-3-Hydroxyoctadecanoyl-CoA <-> H2O + Trans-Octadec-2-enoyl-CoA | cytosol | 4.2.1.134 | - | -
HACD1i: 3-hydroxyacyl-CoA dehydrogenase (acetoacetyl-CoA) | (S)-3-Hydroxybutanoyl-CoA + NAD+ -> Acetoacetyl-CoA + H+ + NADH | cytosol | 1.1.1.35 | WP_051993229.1 | -
ACACT1r: Acetyl-CoA C-acetyltransferase | 2 Acetyl-CoA <-> Acetoacetyl-CoA + CoA | cytosol | 2.3.1.9 | WP_034986763.1 | -
HACD6i: 3-hydroxyacyl-CoA dehydrogenase (3-oxotetradecanoyl-CoA) | (S)-3-Hydroxytetradecanoyl-CoA + NAD+ -> 3-Oxotetradecanoyl-CoA + H+ + NADH | cytosol | 1.1.1.35 | WP_051993229.1 | -
HACD8i: 3-hydroxyacyl-CoA dehydrogenase (3-oxooctadecanoyl-CoA) | (S)-3-Hydroxyoctadecanoyl-CoA + NAD+ -> 3-Oxooctadecanoyl-CoA + H+ + NADH | cytosol | 1.1.1.35 | WP_051993229.1 | -
ACACT8r: Acetyl-CoA acyltransferase (hexadecanoyl-CoA), (r) | 3-Oxooctadecanoyl-CoA + CoA <-> Acetyl-CoA + Palmitoyl-CoA (n-C16:0CoA) | cytosol | - | - | -
ACACT2r: Acetyl-CoA C-acyltransferase (butanoyl-CoA) (r) | Acetyl-CoA + Butanoyl-CoA <-> 3-Oxohexanoyl-CoA + CoA | cytosol | 2.3.1.9 | WP_034986763.1 | -
HACD2: 3-hydroxyacyl-CoA dehydrogenase (3-oxohexanoyl-CoA) | 3-Oxohexanoyl-CoA + H+ + NADH <-> (S)-3-Hydroxyhexanoyl-CoA + NAD+ | cytosol | 1.1.1.35 | - | -
HACD2i: 3-hydroxyacyl-CoA dehydrogenase (3-oxohexanoyl-CoA) | (S)-3-Hydroxyhexanoyl-CoA + NAD+ -> 3-Oxohexanoyl-CoA + H+ + NADH | cytosol | 1.1.1.35 | WP_051993229.1 | -
ACCOAC: Acetyl-CoA carboxylase | Acetyl-CoA + ATP + Bicarbonate -> ADP + H+ + Malonyl-CoA + Phosphate | cytosol | 6.4.1.2 | WP_034987880.1 and WP_034987885.1 and WP_034987887.1 and WP_034987890.1 | -
MCOATA: Malonyl-CoA-ACP transacylase | Acyl carrier protein + Malonyl-CoA <-> CoA + Malonyl-[acyl-carrier protein] | cytosol | 2.3.1.86 | WP_034986606.1 and WP_034987875.1 | -
KAS14: Beta-ketoacyl-ACP synthase | Acetyl-ACP + H+ + Malonyl-[acyl-carrier protein] -> Acyl carrier protein + Acetoacetyl-ACP + CO2 | cytosol | 2.3.1.86 | WP_034987870.1 or WP_034987878.1 | -
ACOATA: Acetyl-CoA ACP transacylase | Acyl carrier protein + Acetyl-CoA <-> Acetyl-ACP + CoA | cytosol | 2.3.1.86 | WP_034987870.1 or (WP_034986606.1 and WP_034987870.1) | -
KAS15: Beta-ketoacyl-ACP synthase (2) | Acetyl-CoA + H+ + Malonyl-[acyl-carrier protein] -> Acetoacetyl-ACP + CO2 + CoA | cytosol | 2.3.1.180 | WP_034987870.1 | -
MACPD: Malonyl-ACP decarboxylase | H+ + Malonyl-[acyl-carrier protein] -> Acetyl-ACP + CO2 | cytosol | 4.1.1.87 | WP_034987870.1 | -
HACD3: 3-hydroxyacyl-CoA dehydrogenase (3-oxooctanoyl-CoA) | 3-Oxooctanoyl-CoA + H+ + NADH <-> (S)-3-Hydroxyoctanoyl-CoA + NAD+ | cytosol | 1.1.1.35 | - | -
HACD3i: 3-hydroxyacyl-CoA dehydrogenase (3-oxooctanoyl-CoA) | (S)-3-Hydroxyoctanoyl-CoA + NAD+ -> 3-Oxooctanoyl-CoA + H+ + NADH | cytosol | 1.1.1.35 | WP_051993229.1 | -
HACD5: 3-hydroxyacyl-CoA dehydrogenase (3-oxododecanoyl-CoA) | 3-Oxododecanoyl-CoA + H+ + NADH <-> (S)-3-Hydroxydodecanoyl-CoA + NAD+ | cytosol | 1.1.1.35 | - | -
HACD5i: 3-hydroxyacyl-CoA dehydrogenase (3-oxododecanoyl-CoA) | (S)-3-Hydroxydodecanoyl-CoA + NAD+ -> 3-Oxododecanoyl-CoA + H+ + NADH | cytosol | 1.1.1.35 | WP_051993229.1 | -
HACD7: 3-hydroxyacyl-CoA dehydrogenase (3-oxohexadecanoyl-CoA) | 3-Oxohexadecanoyl-CoA + H+ + NADH <-> (S)-3-Hydroxyhexadecanoyl-CoA + NAD+ | cytosol | 1.1.1.35 | - | -
HACD7i: 3-hydroxyacyl-CoA dehydrogenase (3-oxohexadecanoyl-CoA) | (S)-3-Hydroxyhexadecanoyl-CoA + NAD+ -> 3-Oxohexadecanoyl-CoA + H+ + NADH | cytosol | 1.1.1.35 | WP_051993229.1 | -